Amino acid metabolism > biosynthesis > aspartate family > aspartate-derived amino acids > isoleucine > threonine reactive imine intermediate deaminase (RidA)
Lactuca sativa, MapMan bin assignment (PLAZA 5.0)

Identifier: 4.1.2.2.8.1
Parent bin: Amino acid metabolism > biosynthesis > aspartate family > aspartate-derived amino acids > isoleucine

Genes assigned to this bin (2):
- Lsat_1_v5_gn_5_3940
- Lsat_1_v5_gn_9_93900
